A KEGG organism pathway
Organism: Xenorhabdus nematophila ATCC 19061 (Prokaryotes > Bacteria > Enterobacteria > Xenorhabdus)
The steps and any description are KEGG's general ones. This genome's genes are matched to them by orthology.

Interactions and regulation (reference wiring, genes placed by orthology)
- Key: -> activation, -| inhibition, => induced expression, =| repressed expression, --- binding, -+- dissociation, ..> indirect effect, -/- lost interaction, ... state change.
- ptsI -> ptsH (phosphorylation)
- ptsH -> crr; nagE; the complex of treB + crr; the complex of yfeV + crr; the complex of manZ + manY + manX; the complex of ulaA + XNC1_2826 [ulaC] + XNC1_2827 [ulaB] (phosphorylation)
- crr is linked to D-Glucose 6-phosphate (relation type not given)
- The complex of manZ + manY + manX is linked to D-Mannose 6-phosphate (relation type not given)
- nagE is linked to N-Acetyl-D-glucosamine 6-phosphate (relation type not given)
- crr is linked to Maltose 6'-phosphate/D-Glucose 6-phosphate (relation type not given)
- crr is linked to Arbutin 6-phosphate/Salicin 6-phosphate/6-Phospho-beta-D-glucosyl-(1,4)-D-glucose (relation type not given)
- The complex of yfeV + crr is linked to N-Acetylmuramic acid 6-phosphate (relation type not given)
- The complex of treB + crr is linked to alpha,alpha'-Trehalose 6-phosphate (relation type not given)
- The complex of ulaA + XNC1_2826 [ulaC] + XNC1_2827 [ulaB] is linked to L-Ascorbate 6-phosphate (relation type not given)
- D-Glucose is linked to crr (relation type not given)
- D-Mannose is linked to the complex of manZ + manY + manX (relation type not given)
- fruK is linked to beta-D-Fructose 1,6-bisphosphate (relation type not given)
- N-Acetyl-D-glucosamine is linked to nagE (relation type not given)
- Maltose/D-Glucose is linked to crr (relation type not given)
- ptsP -> npr (phosphorylation)
- npr -> ptsN (phosphorylation)
- Arbutin/Salicin/Cellobiose is linked to crr (relation type not given)
- Nitrogen is linked to ptsN (relation type not given)
- alpha,alpha-Trehalose is linked to the complex of treB + crr (relation type not given)
- N-Acetylmuramate is linked to the complex of yfeV + crr (relation type not given)
- Ascorbate is linked to the complex of ulaA + XNC1_2826 [ulaC] + XNC1_2827 [ulaB] (relation type not given)

Genes
- nagE (XNC1_1357): PTS family enzyme IIC (N-terminal); enzyme IIB (center); enzyme IIA (C-terminal), N-acetylglucosamine-specific [K02804; EC 2.7.1.193]
- manX (XNC1_1932): PTS family enzyme IIA (N-terminal); enzyme IIB (C-terminal), mannose-specific [K02794; EC 2.7.1.191]
- manY (XNC1_1933): PTS family enzyme IIC, mannose-specific [K02795]
- manZ (XNC1_1934): PTS family enzyme IID, mannose-specific [K02796]
- fruK (XNC1_2766): fructose-1-phosphate kinase [K00882; EC 2.7.1.56]
- XNC1_2826: putative phosphotransferase enzyme II, A component SgcA [K02821; EC 2.7.1.194]
- XNC1_2827: putative sugar phosphotransferase component II B [K02822; EC 2.7.1.194]
- ulaA (XNC1_2828): PTS family enzyme IIC, ascorbate-specific [K03475]
- ptsH (XNC1_3213): PTS family Hpr protein, phosphohistidinoprotein-hexose phosphotransferase [K02784]
- ptsI (XNC1_3215): PTS family enzyme I and Hpr components, PEP-protein phosphotransferase [K08483; EC 2.7.3.9]
- crr (XNC1_3216): PTS family enzyme IIA component [K02777; EC 2.7.1.-]
- ptsP (XNC1_4051): PTS family enzyme I, transcriptional regulator (with NPR and NTR proteins) [K08484; EC 2.7.3.9]
- ptsN (XNC1_4198): PTS family enzyme IIA, sugar-specific, regulates N metabolism [K02806; EC 2.7.1.-]
- npr (XNC1_4201): NPr, phosphocarrier protein (HPr-like), nitrogen-related [K08485]
- yfeV (XNC1_4343): putative PTS family enzyme IIBC with sucrose/glucose-specific domain [K11192; EC 2.7.1.192]
- treB (XNC1_4589): PTS family enzyme IIBC, trehalose(maltose)-specific [K02819; EC 2.7.1.201]

Compounds on the reference map, across all species
Pyruvate; D-Glucose; Ascorbate; Phosphoenolpyruvate; Sucrose; D-Glucose 6-phosphate; D-Fructose; D-Galactose; N-Acetyl-D-glucosamine; D-Mannose; Cellobiose; Maltose; Lactose; D-Mannose 6-phosphate; D-Glucosamine; D-Glucosamine 6-phosphate; D-Fructose 1,6-bisphosphate; N-Acetyl-D-glucosamine 6-phosphate; Mannitol; D-Mannitol 1-phosphate; alpha,alpha'-Trehalose 6-phosphate; Nitrogen; D-Sorbitol; alpha,alpha-Trehalose; D-Fructose 1-phosphate; Sorbitol 6-phosphate; D-Galactose 6-phosphate; N-Acetyl-D-galactosamine; Salicin; Sorbose; Chitobiose; Galactitol; D-Glucoside; D-Galactosamine; N-Acetylmuramate; Sorbose 1-phosphate; Maltose 6'-phosphate; 2-Amino-2-deoxy-D-gluconate; 6-Phospho-beta-D-glucosyl-(1,4)-D-glucose; Lactose 6'-phosphate; Arbutin; Arbutin 6-phosphate; Salicin 6-phosphate; Galactitol 1-phosphate; N-Acetyl-D-galactosamine 6-phosphate; D-Galactosamine 6-phosphate; 2-O-(alpha-D-Mannosyl)-D-glycerate; L-Ascorbate 6-phosphate; Fructoselysine; Fructoselysine 6-phosphate; Sucrose 6-phosphate; N-Acetylmuramic acid 6-phosphate; 2-O-(6-Phospho-alpha-mannosyl)-D-glycerate; D-Glucosaminate-6-phosphate; Glucoselysine; Glucoselysine-6-phosphate; N,N'-Diacetylchitobiose 6'-phosphate

The pathway described above: Phosphotransferase system (PTS) - Xenorhabdus nematophila ATCC 19061
KEGG pathway xne02060
Class: Environmental Information Processing > Membrane transport

The phosphoenolpyruvate (PEP)-dependent phosphotransferase system (PTS) is a major mechanism used by bacteria for uptake of carbohydrates, particularly hexoses, hexitols, and disaccharides, where the source of energy is from PEP. The PTS consists of two general components, enzyme I (EI) and histidine phosphocarrier protein (HPr), and of membrane-bound sugar specific permeases (enzymes II). Each enzyme II (EII) complex consists of one or two hydrophobic integral membrane domains (domains C and D) and two hydrophilic domains (domains A and B). EII complexes may exist as distinct proteins or as a single multidomain protein. The PTS catalyzes the uptake of carbohydrates and their conversion into their respective phosphoesters during transport. There are four successive phosphoryl transfers in the PTS. Initial autophosphorylation of EI, using PEP as a substrate, is followed by transfer of the phosphoryl group from EI to HPr. EIIA catalyzes the self-phosphoryl transfer from HPr after which the phosphoryl group is transferred to histidine or cysteine residues of EIIB. The sugar is transported through the membrane-bound EIIC and is phosphorylated by the appropriate sugar-specific EIIB.

Related pathways
- Fructose and mannose metabolism
